DIBOA-glucoside biosynthesis

Organism: Olea europaea var. sylvestris
Source: Oeuropaea_sylvestrisCyc enzyme list, placed on PMN pathways by enzyme name (computationally predicted pathway/genome database)

Identifier: PWY-6949
Synonyms: DIBOA biosynthesis; DIBOA-Glc biosynthesis
Pathway class: Phytoalexin Biosynthesis
Linked pathways: DIMBOA-glucoside biosynthesis
Expected taxonomic range: Magnoliopsida
Expected taxonomic range: Magnoliopsida
References: PMID 11556781, 10385992, 12620350, 9235894, 18192444, 19577780, 10804466, 12239364

Summary (from the reference record of this pathway):
General Background Benzoxazinoids were identified in the early 1960s as secondary metabolites of the grasses (including the major agricultural crops maize (Zea mays), wheat (Triticum aestivum), and rye (Secale cereale)) that function as natural pesticides and exhibit allelopathic properties [PMID 10804466]. Benzoxazinoids are synthesized in two subfamilies of the Poaceae and sporadically in single species of the dicots [PMID 19577780]. They play an important role in defense against pests such as insects, pathogenic fungi and bacteria. The most common benzoxazinoids are DIBOA and DIMBOA. Since the aglycone benzoxazinoids are autotoxic, they are stored in glucosylated forms that have reduced chemical reactivity [PMID 10804466]. The glucosides are stored in the vacuoles [PMID 12239364]. This allows the plants to store the toxic compounds in anticipation of pathogen attacks, prompting the suggestion to name these compounds "phytoanticipins". About This Pathway The synthesis of benzoxazinoids starts with the cleavage of indole-3-glycerol phosphate (an intermediate in tryptophan biosynthesis) to form indole. Indole is a volatile compound and can be used, in conjunction with several terpenoids, to form cocktails of volatile products that are used in parasitic defense [PMID 11556781]. However, indole can be directed to the pathway described here, where is it converted into benzoxazinoids by a series of cytochrome P450-dependent monooxygenases. In successive reactions catalyzed by Bx2, Bx3, Bx4 and Bx5 four oxygen atoms are introduced into the indole moiety, producing DIBOA, whichis glucosylated by the enzymes Bx8 and Bx9, forming DIBOA-β-D-glucoside. DIBOA is the main benzoxazinoid in barley. Some plants, like maize, continue by modifying DIBOA-β-D-glucoside into DIMBOA-β-D-glucoside. This is described in pathway DIMBOA-glucoside biosynthesis.

Steps:
1. (1S,2R)-1-C-(indol-3-yl)glycerol 3-phosphate => indole + D-glyceraldehyde 3-phosphate (EC 4.1.2.8; RXN0-2381)
   enzyme: indoleglycerol phosphate aldolase, encoded by Oeu005456.1, Oeu021400.1, Oeu021401.1, Oeu021403.1, Oeu021404.1, Oeu011525.1, Oeu025787.1
2. indole + dioxygen + a reduced [NADPH-hemoprotein reductase] => indolin-2-one + an oxidized [NADPH-hemoprotein reductase] + H2O (EC 1.14.14.153; RXN-6681)
   no enzyme is linked to this step in the database
3. indolin-2-one + dioxygen + a reduced [NADPH-hemoprotein reductase] => 3-hydroxyindolin-2-one + an oxidized [NADPH-hemoprotein reductase] + H2O (EC 1.14.14.157; RXN-6682)
   no enzyme is linked to this step in the database
4. 3-hydroxyindolin-2-one + dioxygen + a reduced [NADPH-hemoprotein reductase] => HBOA + an oxidized [NADPH-hemoprotein reductase] + H2O (EC 1.14.14.109; RXN-6683)
   no enzyme is linked to this step in the database
5. HBOA + dioxygen + a reduced [NADPH-hemoprotein reductase] => DIBOA + an oxidized [NADPH-hemoprotein reductase] + H2O + H+ (EC 1.14.14.110; RXN-6684)
   no enzyme is linked to this step in the database
6. UDP-α-D-glucose + DIBOA => DIBOA-β-D-glucoside + UDP (EC 2.4.1.202; RXN-7021)
   enzyme: DIBOA 2-D-glucosyltransferase, encoded by Oeu010248.1, Oeu000866.1

Genes (9): Oeu005456.1, Oeu021400.1, Oeu021401.1, Oeu021403.1, Oeu021404.1, Oeu011525.1, Oeu025787.1, Oeu010248.1, Oeu000866.1
